Organism: Acinetobacter genomosp. 33YU. Proteins placed by automatic annotation (unreviewed entries).

Sub-pathway: CDP-diacylglycerol from sn-glycerol 3-phosphate
Step 1 of 3: glycerol-3-phosphate 1-O-acyltransferase (EC 2.3.1.15). Genes: plsB (AC058_07075, A0A1V2V056)
  sn-glycerol 3-phosphate + an acyl-CoA = a 1-acyl-sn-glycero-3-phosphate + CoA [RHEA:15325]
Step 3 of 3: phosphatidate cytidylyltransferase (EC 2.7.7.41). Genes: AC058_09835 (A0A1V2UWW2)
  a 1,2-diacyl-sn-glycero-3-phosphate + CTP + H(+) = a CDP-1,2-diacyl-sn-glycerol + diphosphate [RHEA:16229]

Pathway: CDP-diacylglycerol biosynthesis (phospholipid metabolism) in Acinetobacter genomosp. 33YU.
